PpGpp biosynthesis in Bilifractor porci

Class: Purine metabolism. Proteins placed by automatic annotation (unreviewed entries).

Sub-pathway: ppGpp from GTP
Step 1 of 2: GTP diphosphokinase (EC 2.7.6.5). Genes: FYJ60_07305 (A0A7X2TPK7)
  GTP + ATP = guanosine 3'-diphosphate 5'-triphosphate + AMP [RHEA:22088]

Not placed at a step:
Other members. Genes: FYJ60_01000 (A0A7X2P6U1), FYJ60_03235 (A0A7X2P6Z9), FYJ60_05010 (A0A7X2TNL3)
